cokagem C.okamuranus carotenoid curated: heterolactic fermentation
Organism: Cladosiphon okamuranus
17 reactions and 69 genes.

1. enolase (2PGADEHYDRAT-RXN)
   2-phospho-D-glycerate <-> H2O + phosphoenolpyruvate  (cytosol)
   Genes: (g5866.t1) or (g7970.t1) or (g9734.t1)

2. pyruvate kinase (PEPDEPHOS-RXN)
   phosphoenolpyruvate + H+ + ADP -> pyruvate + ATP  (cytosol)
   Genes: (g5369.t1) or (g7969.t1) or (g14017.t1)

3. D-lactate dehydrogenase (DLACTDEHYDROGNAD-RXN)
   pyruvate + NADH + H+ -> (R)-lactate + NAD+  (cytosol)
   Genes: (g16496.t1) or (g16241.t1) or (g4727.t1) or (g12678.t1)

4. (S)-Lactate:NAD+ oxidoreductase (L-LACTATE-DEHYDROGENASE-RXN)
   NAD+ + (S)-lactate <-> NADH + H+ + pyruvate  (cytosol)
   Genes: g5558.t1

5. alcohol dehydrogenase (NAD) (ALCOHOL-DEHYDROG-RXN)
   ethanol + NAD+ <-> H+ + acetaldehyde + NADH  (cytosol)
   Genes: (g16254.t1) or (g13589.t1) or (g9445.t1) or (g13009.t1) or (g13009.t2) or (g7136.t1) or (g5329.t1)

6. acetaldehyde dehydrogenase (acetylating) (ACETALD-DEHYDROG-RXN)
   acetaldehyde + CoA + NAD+ <-> acetyl-CoA + NADH + H+  (cytosol)
   Genes: (g13009.t1) or (g13009.t2)

7. phosphate acetyltransferase (PHOSACETYLTRANS-RXN)
   acetyl-CoA + phosphate <-> CoA + acetyl phosphate  (cytosol)
   Genes: (g5940.t1) or (g5940.t2) or (g9593.t1)

8. manno(fructo)kinase (FRUCTOKINASE-RXN)
   β-D-fructofuranose + ATP -> H+ + β-D-fructofuranose 6-phosphate + ADP  (cytosol)
   Genes: (g13592.t1) or (g10008.t1) or (g11005.t1) or (g8628.t1)

9. glucose-6-phosphate isomerase (PGLUCISOM-RXN)
   D-glucopyranose 6-phosphate <-> β-D-fructofuranose 6-phosphate  (cytosol)
   Genes: (g12635.t1) or (g14866.t1) or (g18777.t1)

10. glyceraldehyde 3-phosphate dehydrogenase (GAPOXNPHOSPHN-RXN)
   NAD+ + D-glyceraldehyde 3-phosphate + phosphate <-> H+ + 3-phospho-D-glyceroyl-phosphate + NADH  (cytosol)
   Genes: (g12721.t1) or (g9588.t1) or (g8996.t1) or (g4137.t1) or (g8996.t3) or (g8996.t2) or (g14585.t1) or (g17525.t1) or (g4849.t1)

11. phosphoglycerate kinase (PHOSGLYPHOS-RXN)
   3-phospho-D-glycerate + ATP <-> 3-phospho-D-glyceroyl-phosphate + ADP  (cytosol)
   Genes: (g6291.t1) or (g5488.t1) or (g4018.t1) or (g11028.t1) or (g4018.t2) or (g4018.t3) or (g10372.t1)

12. hexokinase (GLUCOKIN-RXN)
   D-glucopyranose + ATP -> D-glucopyranose 6-phosphate + ADP + H+  (cytosol)
   Genes: (g10008.t1) or (g18541.t1) or (g11005.t1) or (g13592.t1)

13. glucose-6-phosphate dehydrogenase (NADP+) (GLU6PDEHYDROG-RXN)
   D-glucopyranose 6-phosphate + NADP+ -> 6-phospho D-glucono-1,5-lactone + NADPH + H+  (cytosol)
   Genes: g11716.t1

14. 6-phosphogluconolactonase (6PGLUCONOLACT-RXN)
   6-phospho D-glucono-1,5-lactone + H2O -> H+ + D-gluconate 6-phosphate  (cytosol)
   Genes: (g10908.t1) or (g10908.t2) or (g10195.t1)

15. phosphogluconate dehydrogenase [NAD(P)+-dependent, decarboxylating] (6PGLUCONDEHYDROG-RXN)
   NAD(P)+ + D-gluconate 6-phosphate -> CO2 + D-ribulose 5-phosphate + NAD(P)H  (cytosol)
   Genes: (g3527.t1) or (g3371.t1) or (g12553.t1) or (g11717.t1) or (g5097.t1) or (g16040.t1) or (g9910.t1) or (g6485.t1) or (g17305.t1)

16. ribulose-5-phosphate 3-epimerase (RIBULP3EPIM-RXN)
   D-ribulose 5-phosphate <-> D-xylulose 5-phosphate  (cytosol)
   Genes: (g15309.t1) or (g9740.t1)

17. phosphoglycerate mutase (RXN-15513)
   2-phospho-D-glycerate <-> 3-phospho-D-glycerate  (cytosol)
   Genes: (g18443.t1) or (g8703.t1) or (g9669.t1) or (g7707.t1) or (g8432.t1) or (g3641.t1) or (g12654.t1) or (g14477.t1) or (g14477.t2)